A KEGG organism pathway
Organism: Leptolyngbya sp. NIES-3755 (Prokaryotes > Bacteria > Cyanobacteriota > Leptolyngbya)
Derived from the reference map by orthology, which does not show that the pathway is active here.

## Interactions and regulation (reference wiring, genes placed by orthology)
Key: -> activation, -| inhibition, => induced expression, =| repressed expression, --- binding, -+- dissociation, ..> indirect effect, -/- lost interaction, ... state change.
LEP3755_08170 [cheA] -> LEP3755_08280 [cheY]; LEP3755_01060 [cheB] group (LEP3755_01060 [cheB], LEP3755_08200 [cheB], LEP3755_18940 [cheB], LEP3755_60850 [cheB], LEP3755_01070 [cheBR], LEP3755_60860 [cheBR]) (phosphorylation)
LEP3755_01060 [cheB] group -> LEP3755_08190 [mcp] (demethylation, inhibition)
LEP3755_08190 [mcp] -> the complex of LEP3755_08180 [cheW]/LEP3755_07920 [cheW] + LEP3755_08170 [cheA]
LEP3755_08280 [cheY] -+- LEP3755_08150 [cheC]
LEP3755_08210 [cheR] group (LEP3755_08210 [cheR], LEP3755_18930 [cheR], LEP3755_01070 [cheBR], LEP3755_60860 [cheBR]) -> LEP3755_08190 [mcp] (methylation, inhibition)
D-Ribose -> LEP3755_40820 [rbsB]

## Genes
LEP3755_08190: methyl-accepting chemotaxis protein signaling domain protein [K03406]
LEP3755_40820: periplasmic binding protein/LacI transcriptional regulator [K10439]
LEP3755_08170: CheW-like domain protein [K03407; EC 2.7.13.3]
LEP3755_08180: hypothetical protein [K03408]
LEP3755_07920: CheW protein [K03408]
LEP3755_08280: two-component response regulator [K03413]
LEP3755_08150: CheC, inhibitor of MCP methylation [K03410]
LEP3755_01060: CheB methylesterase [K03412; EC 3.1.1.61, 3.5.1.44]
LEP3755_08200: protein-glutamate methylesterase CheB [K03412; EC 3.1.1.61, 3.5.1.44]
LEP3755_18940: CheB methylesterase [K03412; EC 3.1.1.61, 3.5.1.44]
LEP3755_60850: chemotaxis protein CheB [K03412; EC 3.1.1.61, 3.5.1.44]
LEP3755_01070: signal transduction histidine kinase with CheB and CheR activity [K13924; EC 2.1.1.80, 3.1.1.61]
LEP3755_60860: chemotaxis protein CheR [K13924; EC 2.1.1.80, 3.1.1.61]
LEP3755_08210: CheR methyltransferase, SAM binding domain [K00575; EC 2.1.1.80]
LEP3755_18930: chemotaxis protein CheR [K00575; EC 2.1.1.80]

Name of this pathway: Bacterial chemotaxis - Leptolyngbya sp. NIES-3755
KEGG pathway len02030
Class: Cellular Processes > Cell motility
